Pathway: Exopolysaccharide biosynthesis - Pedobacter mucosus
KEGG pathway pmuo00543
Organism: Pedobacter mucosus (Prokaryotes > Bacteria > Bacteroidota > Pedobacter)
The steps and any description are KEGG's general ones. This genome's genes are matched to them by orthology.
Class: Metabolism > Glycan biosynthesis and metabolism

Extracellular polysaccharides or exopolysaccharides (EPS) are diverse macromolecules synthesized by microorganisms and secreted into the surrounding environment. Major parts of biofilms for bacterial communities are formed by exopolysaccharides, such as colonic acid, alginate, Psl polysaccharide, poly-N-acetyl-glucosamine and vibrio polysaccharide. Other examples of EPSs include amylovoran and stewartan in plant-pathogenic bacteria, as well as industrially used xanthan.

## Genes
LOK61_01055: WcaF family extracellular polysaccharide biosynthesis acetyltransferase [K03818; EC 2.3.1.-]
LOK61_10735: WcaF family extracellular polysaccharide biosynthesis acetyltransferase [K03818; EC 2.3.1.-]
LOK61_08635: serine acetyltransferase [K00640; EC 2.3.1.30]
